A KEGG organism pathway
Organism: Candidatus Rickettsia kotlanii (Prokaryotes > Bacteria > Alphaproteobacteria > Rickettsia)
Genes are placed on KEGG's reference pathway by orthology. The organism may not use every step.
Only part of this genome's gene assignments is listed here.

## Genes
mnmA (FLA4_08120): tRNA-uridine 2-sulfurtransferase [K00566; EC 2.8.1.13]

Name of this pathway: Sulfur relay system - Candidatus Rickettsia kotlanii
KEGG pathway rkt04122
Class: Genetic Information Processing > Folding, sorting and degradation
